protein > synthesis > ribosomal protein > prokaryotic > chloroplast > 50S subunit > L28
Eucalyptus grandis, MapMan bin assignment (MapMan 3, Phytozome 201)

Identifier: 29.2.1.1.1.2.28
Parent bin: protein > synthesis > ribosomal protein > prokaryotic > chloroplast > 50S subunit

Genes assigned to this bin (1):
- LOC104414452 (50S ribosomal protein L28, chloroplastic)
